Pathway: D-Amino acid metabolism - Amycolatopsis albispora
KEGG pathway aab00470
Organism: Amycolatopsis albispora (Prokaryotes > Bacteria > Actinomycetota > Amycolatopsis)
Projected from a reference pathway through KEGG orthologs, so not all of it need apply to this organism.
Class: Metabolism > Metabolism of other amino acids

Reactions
- cis-4-Hydroxy-D-proline => 1-Pyrroline-4-hydroxy-2-carboxylate. cis-4-Hydroxy-D-proline + Acceptor <=> 1-Pyrroline-4-hydroxy-2-carboxylate + Reduced acceptor (R11428, EC 1.5.99.-). Catalysed by D-hydroxyproline dehydrogenase subunit beta: A4R43_07075; D-hydroxyproline dehydrogenase subunit alpha: A4R43_07085.
- 1-Pyrroline-4-hydroxy-2-carboxylate => 2,5-Dioxopentanoate. 1-Pyrroline-4-hydroxy-2-carboxylate + H2O <=> 2,5-Dioxopentanoate + Ammonia (R02280, EC 3.5.4.22). Catalysed by 1-pyrroline-4-hydroxy-2-carboxylate deaminase: A4R43_07090.
- D-Arginine => D-Ornithine. D-Arginine + H2O <=> D-Ornithine + Urea (R02458, EC 3.5.3.10). Catalysed by guanidinobutyrase / D-arginase: A4R43_13935.
- L-Alanine <=> D-Alanine (R00401, EC 5.1.1.1). Catalysed by alanine racemase: A4R43_34205.
- D-Alanine => D-Alanyl-D-alanine. ATP + 2 D-Alanine <=> ADP + Orthophosphate + D-Alanyl-D-alanine (R01150, EC 6.3.2.4). Catalysed by D-alanine-D-alanine ligase: A4R43_19535, A4R43_30465.
- L-Aspartate <=> D-Aspartate (R00491, EC 5.1.1.13). Catalysed by aspartate racemase: A4R43_08145, A4R43_37230.
- D-Glutamine => D-Glutamate. D-Glutamine + H2O <=> D-Glutamate + Ammonia (R01579, EC 3.5.1.2). Catalysed by phosphoribosylformylglycinamidine synthase subunit PurQ / glutaminase: A4R43_31850.
- D-Glutamate => UDP-N-acetylmuramoyl-L-alanyl-D-glutamate. ATP + UDP-N-acetylmuramoyl-L-alanine + D-Glutamate <=> ADP + Orthophosphate + UDP-N-acetylmuramoyl-L-alanyl-D-glutamate (R02783, EC 6.3.2.9). Catalysed by UDP-N-acetylmuramoylalanine--D-glutamate ligase: murD (A4R43_16575).
- N-Acetyl-D-glutamate <=> N-Acetyl-L-glutamate (R13097, EC 5.1.1.25). Catalysed by L-Ala-D/L-Glu epimerase / N-acetyl-D-glutamate racemase: A4R43_02985, A4R43_04430.
- L-Glutamate <=> D-Glutamate (R00260, EC 5.1.1.3). Catalysed by glutamate racemase: A4R43_36360.
- D-Phenylalanine => Phenylpyruvate. D-Phenylalanine + H2O + Quinone <=> Phenylpyruvate + Ammonia + Hydroquinone (R01374, EC 1.4.5.1). Catalysed by D-amino-acid dehydrogenase: A4R43_32135.
- D-Cysteine => Pyruvate. D-Cysteine + H2O <=> Hydrogen sulfide + Ammonia + Pyruvate (R01874, EC 4.4.1.15). Catalysed by D-cysteine desulfhydrase: A4R43_32585.
- L-Proline <=> D-Proline (R01255, EC 5.1.1.4). Catalysed by proline racemase: A4R43_07095.
- LL-2,6-Diaminoheptanedioate <=> meso-2,6-Diaminoheptanedioate (R02735, EC 5.1.1.7). Catalysed by diaminopimelate epimerase: A4R43_16845.
- meso-2,6-Diaminoheptanedioate => L-Lysine. meso-2,6-Diaminoheptanedioate <=> L-Lysine + CO2 (R00451, EC 4.1.1.20). Catalysed by diaminopimelate decarboxylase: A4R43_22460, A4R43_32210.

Compounds on the reference map, across all species
Pyruvate; L-Glutamate; 2-Oxoglutarate; Oxaloacetate; Glycine; L-Alanine; L-Lysine; L-Aspartate; L-Arginine; L-Glutamine; L-Serine; L-Methionine; L-Ornithine; L-Phenylalanine; Acetaldehyde; L-Cysteine; D-Alanine; Putrescine; L-Histidine; L-Proline; Phenylpyruvate; L-Threonine; D-Glutamate; D-Aspartate; 5-Aminopentanoate; 2,5-Dioxopentanoate; D-Ornithine; N-Acetyl-L-glutamate; LL-2,6-Diaminoheptanedioate; meso-2,6-Diaminoheptanedioate; UDP-N-acetylmuramoyl-L-alanyl-D-glutamate; D-Lysine; D-Serine; D-Proline; D-Arginine; D-Cysteine; D-Glutamine; D-Threonine; D-Methionine; D-Alanyl-D-alanine; 5-Amino-2-oxopentanoic acid; Hydroxyproline; 4-Methylthio-2-oxobutanoic acid; Bacitracin; Cadaverine; D-Lombricine; 5-Oxo-D-proline; D-Phenylalanine; N-Phospho-D-lombricine; 6-Amino-2-oxohexanoate; 2-Amino-4-oxopentanoic acid; cis-4-Hydroxy-D-proline; 1-Pyrroline-2-carboxylate; 5-Guanidino-2-oxopentanoate; 5-D-Glutamyl-D-glutamyl-peptide; (2R,4S)-2,4-Diaminopentanoate; O-D-Alanyl-poly(ribitol phosphate); 1-Pyrroline-4-hydroxy-2-carboxylate; D-Alanyl-alanyl-poly(glycerolphosphate); (2R,5S)-2,5-Diaminohexanoate; N-Acetyl-D-phenylalanine; 2-Amino-5-oxohexanoate; Linatine; 2-Oxo-4-hydroxy-5-aminovalerate; Pyrrole-2-carboxylate; D-Histidine; Staphylopine; (2S)-2-Amino-4-{[(1R)-1-carboxy-2-(1H-imidazol-4-yl)ethyl]amino}butanoate; N-Acetyl-D-glutamate; N-[(3S)-3-Amino-3-carboxypropyl]-L-histidine

Related pathways
- Glycolysis / Gluconeogenesis; Citrate cycle (TCA cycle); Alanine, aspartate and glutamate metabolism; Glycine, serine and threonine metabolism; Cysteine and methionine metabolism; Lysine biosynthesis; Lysine degradation; Arginine and proline metabolism; Histidine metabolism; Phenylalanine metabolism; Peptidoglycan biosynthesis; Pyruvate metabolism
